Organism: Streptomyces subrutilus. Proteins placed by automatic annotation (unreviewed entries).

Sub-pathway: phosphatidylethanolamine from CDP-diacylglycerol
Step 2 of 2: phosphatidylserine decarboxylase (EC 4.1.1.65). Genes: psd (BGK67_26625, A0A1E5PY22), psd (CP968_07000, A0A5P2UFP7)
  a 1,2-diacyl-sn-glycero-3-phospho-L-serine + H(+) = a 1,2-diacyl-sn-glycero-3-phosphoethanolamine + CO2 [RHEA:20828]

Pathway: phosphatidylethanolamine biosynthesis (phospholipid metabolism) in Streptomyces subrutilus.
